Aminobenzoate degradation - Jatrophihabitans sp. GAS493
KEGG pathway jat00627
Organism: Jatrophihabitans sp. GAS493 (Prokaryotes > Bacteria > Actinomycetota > Jatrophihabitans)
Projected from a reference pathway through KEGG orthologs, so not all of it need apply to this organism.
Only part of this genome's gene assignments is listed here.
Class: Metabolism > Xenobiotics biodegradation and metabolism

Reactions
  Benzamide => Benzoate. Benzamide + H2O <=> Benzoate + Ammonia (R05590, EC 3.5.1.4). Catalysed by amidase: SAMN05892883_4303.
